# Toluene degradation (SMP0646368)

Organism: Sutterella parvirubra YIT 11816
Category: Metabolite Pathway / Metabolic
Propagated by homology from SMP0246278

## Description
Toluene degradation allows bacteria to use toluene, a common environmental pollutant, as both a carbon and energy source. Toluene enters the bacterial cell by passive diffusion due to its hydrophobic nature. Once within the cell, toluene undergoes a variety of enzymatic reactions. The first step is for the Gamma-Subunit of benzylsuccinate synthase to convert it into benzylsuccinate. This intermediate is then converted to Benzylsuccinyl-CoA by subunit of Benzylsuccinate CoA-transferases. Subsequently, Benzylsuccinyl-CoA undergoes a series of enzymatic reactions to form Benzoylsuccinyl-CoA, and finally benzoyl-CoA, which enters the benzoate degradation pathway, providing the bacteria with energy and carbon for growth and survival.

## Compounds and other labels in the diagram
(Hydroxymethylphenyl)succinyl-CoA; Benzoyl-CoA; Benzoylsuccinyl-CoA; Coenzyme A; E-Phenylitaconyl-CoA; electron-transfer flavoprotein; Fumaric acid; Hydrogen Ion; NAD; NADH; Protein; Reduced electron-transfer flavoprotein; Succinate; Succinyl-CoA; Toluene; Water